Organism: Bison bison bison. Proteins placed by automatic annotation (unreviewed entries).

Sub-pathway: UDP-alpha-D-glucuronate from UDP-alpha-D-glucose
Step 1 of 1: UDP-glucose 6-dehydrogenase (EC 1.1.1.22). Genes: UGDH (A0A6P3GYB2)
  UDP-alpha-D-glucose + 2 NAD(+) + H2O = UDP-alpha-D-glucuronate + 2 NADH + 3 H(+) [RHEA:23596]

Pathway: UDP-alpha-D-glucuronate biosynthesis (nucleotide-sugar biosynthesis) in Bison bison bison.
